Photosynthesis > calvin cycle > transketolase
Arabidopsis thaliana, MapMan bin assignment (MapMan store resource 532)

Identifier: 1.2.7
Parent bin: Photosynthesis > calvin cycle

Genes assigned to this bin (2):
- AT2G45290 (Transketolase)
- AT3G60750 (Transketolase)
